Target: Gpr155
Organism: Mus musculus (translated from human by orthology)
Evidence: text mining, prediction, high-throughput screens or automatic expansion of pathway diagrams; not curated as such by hand
Identifier: A2AWR3
Protein name: Lysosomal cholesterol signaling protein

Text-mined or predicted regulation:
- Transcription factors without a cited paper, each regulates transcription of Gpr155: Cbx2 [ReMap, DoRothEA confidence D]; Cebpa, Ctcf, Egr1, Ets1, Tfap2c, Tp53, Znf263 [PAZAR, DoRothEA confidence D]; Ep300 [ENCODE-distal]